Nitrotoluene degradation in Mycobacterium liflandii (strain 128FXT)
Subsystem of Path2Models BMID000000142098, a genome-scale metabolic model of Mycobacterium liflandii (strain 128FXT). It holds 2 reactions and 8 genes.
The model assigns no subsystems; reactions are grouped by the KEGG pathway of their KEGG reaction, so a group may be only a fragment of its pathway. Arrows are two-way because the pipeline did not curate directions.

reaction | equation | compartment | EC | gene rule | PMID
MNXR17780_i: acetyl-CoA:2,4-diamino-6-nitrotoluene N-acetyltransferase | acetyl-CoA(4-) + 2,4-Diamino-6-nitrotoluene <=> 4-Acetamido-2-amino-6-nitrotoluene + CoA | intracellular | 2.3.1.5 | MULP_05313 | -
MNXR17778_i: R08034 | 2,4-Diamino-6-nitrotoluene <=> 2,4-Diamino-6-hydroxylaminotoluene | intracellular | 1.12.7.2, 1.12.99.6, 1.2.7.1, 1.2.7.4, 1.2.99.2, 2.1.1.245 | MULP_00617 or MULP_00618 or MULP_00646 or MULP_00647 or MULP_00648 or MULP_02035 or MULP_02036 | -